UMP biosynthesis via salvage pathway in Cohnella faecalis

Class: Pyrimidine metabolism. Proteins placed by automatic annotation (unreviewed entries).

Sub-pathway: UMP from uracil
Step 1 of 1: uracil phosphoribosyltransferase (EC 2.4.2.9). Genes: upp (D3H35_14560, A0A398CQ59)
  UMP + diphosphate = 5-phospho-alpha-D-ribose 1-diphosphate + uracil [RHEA:13017]
